AGORA2 Paeniclostridium sordellii W2945: Butanoate metabolism
Organism: Paeniclostridium sordellii W2945
7 reactions and 5 genes.
Reactions are grouped by the subsystem they have in other AGORA2 strains.

reaction | equation | compartment | EC | gene rule | PMID
(S)-3-Hydroxybutanoyl-coa[c] 3-epimerase | (S)-3-hydroxybutanoyl-CoA(4-) <=> (R)-3-hydroxybutanoyl-CoA(4-) | cytoplasm | 5.1.2.3 | - | -
acyl-CoA dehydrogenase (butanoyl-CoA) | crotonoyl-CoA(4-) + H+ + NADH => Butanoyl-CoA + NAD+ | cytoplasm | - | Paeniclostridium_sordellii_W2945__.RAST.CDS.3220 | -
Conversion of crotonoyl-CoA to butyryl-CoA by Bcd-Etf complex | crotonoyl-CoA(4-) + Oxidized ferredoxin + 2 H+ + 2 NADH <=> Butanoyl-CoA + Reduced ferredoxin + 2 NAD+ | cytoplasm | - | - | -
Phosphate butyryltransferase (EC 2.3.1.19) | Butanoyl-CoA + phosphate <=> Butanoyl phosphate + CoA | cytoplasm | 2.3.1.19 | Paeniclostridium_sordellii_W2945__.RAST.CDS.2592 or Paeniclostridium_sordellii_W2945__.RAST.CDS.3168 | -
Butyrate kinase, reversible | ATP + Butyrate <=> ADP + Butanoyl phosphate | cytoplasm | 2.7.2.7 | Paeniclostridium_sordellii_W2945__.RAST.CDS.2591 or Paeniclostridium_sordellii_W2945__.RAST.CDS.2358 | -
Ferredoxin:NAD oxidoreductase, generating a proton motive force | Reduced ferredoxin [cytoplasm] + NAD+ [cytoplasm] <=> Oxidized ferredoxin [cytoplasm] + H+ [extracellular] + NADH [cytoplasm] | several | 1.18.1.3 | - | -
Hydroxymethylglutaryl-CoA lyase | Hydroxymethylglutaryl-CoA => Acetoacetate + Acetyl-CoA | cytoplasm | 4.1.3.4 | - | -